# LOC103847164 targets

Organism: Brassica rapa
Source: PlantRegMap
Method: promoter motif matches that lie in conserved elements or pass the FunTFBS conservation filter

Targets with a functional binding site (FunTFBS) (56):
LOC103836231, LOC103859629, LOC103870985, LOC103836959, LOC103868435, LOC103866561, LOC103860349, LOC103830650, LOC103854302, LOC103850658, LOC103849696, LOC103842140, LOC103861504, LOC103858614, LOC103850412, LOC103836715, LOC103857679, LOC103871280, LOC103832169, LOC103864207, LOC103838086, LOC103830662, LOC103842686, LOC103851031, LOC103841271,
LOC103869109, LOC103862060, LOC103838234, LOC103859751, LOC103864560, LOC103858828, LOC103871005, LOC103843595, LOC103834606, LOC103838095, LOC103852750, LOC103834938, LOC103842245, LOC103865507, LOC103855224, LOC103857399, LOC103840068, LOC103827635, LOC103841151, LOC103866036, LOC103866035, LOC103853670, LOC103862483, LOC103829589, LOC103842990,
LOC103842685, LOC103847175, LOC103852124, LOC103840759, LOC103839063, LOC103861031

Targets with a motif in a conserved element (212):
LOC103828066, LOC103828320, LOC103828415, LOC103828416, LOC103828714, LOC103829081, LOC103829317, LOC103829375, LOC103829700, LOC103829704, LOC103830464, LOC103830600, LOC103830765, LOC103830896, LOC103831561, LOC103831784, LOC103831977, LOC103832769, LOC103833012, LOC103833017, LOC103833041, LOC103833653, LOC103833828, LOC103834098, LOC103834099,
LOC103834211, LOC103834567, LOC103834635, LOC103834776, LOC103834898, LOC103834999, LOC103835046, LOC103835103, LOC103835104, LOC103835299, LOC103835390, LOC103835503, LOC103835533, LOC103836079, LOC103836157, LOC103836233, LOC103836290, LOC103836333, LOC103836667, LOC103836747, LOC103836851, LOC103836979, LOC103836981, LOC103837063, LOC103837072,
LOC103837285, LOC103837409, LOC103837509, LOC103837511, LOC103837567, LOC103837918, LOC103838564, LOC103838830, LOC103839111, LOC103839284, LOC103839669, LOC103839677, LOC103839764, LOC103840120, LOC103840794, LOC103840836, LOC103840902, LOC103841054, LOC103841153, LOC103841337, LOC103841421, LOC103841705, LOC103842027, LOC103842381, LOC103842561,
LOC103842644, LOC103843391, LOC103843420, LOC103843479, LOC103843741, LOC103843791, LOC103844493, LOC103844620, LOC103845037, LOC103845258, LOC103845260, LOC103845262, LOC103845592, LOC103845618, LOC103845812, LOC103846584, LOC103846718, LOC103846734, LOC103846735, LOC103847223, LOC103847473, LOC103847913, LOC103847991, LOC103848567, LOC103849351,
LOC103849439, LOC103850004, LOC103850403, LOC103851195, LOC103851372, LOC103851410, LOC103851491, LOC103851929, LOC103852050, LOC103852129, LOC103852137, LOC103852182, LOC103852223, LOC103852681, LOC103852869, LOC103852955, LOC103853139, LOC103853207, LOC103854713, LOC103855102, LOC103855743, LOC103856423, LOC103856552, LOC103856701, LOC103856956,
LOC103857634, LOC103857635, LOC103857636, LOC103858063, LOC103858384, LOC103858708, LOC103858803, LOC103858845, LOC103859575, LOC103859790, LOC103860098, LOC103860855, LOC103860994, LOC103860995, LOC103861525, LOC103861662, LOC103861804, LOC103862029, LOC103862248, LOC103862250, LOC103862267, LOC103862295, LOC103862547, LOC103862762, LOC103862845,
LOC103863079, LOC103863434, LOC103864071, LOC103864521, LOC103865212, LOC103865432, LOC103865873, LOC103865885, LOC103866106, LOC103866238, LOC103866240, LOC103866245, LOC103866844, LOC103866937, LOC103867058, LOC103867476, LOC103867494, LOC103867504, LOC103867881, LOC103868245, LOC103868380, LOC103868857, LOC103869213, LOC103869864, LOC103870207,
LOC103870218, LOC103870252, LOC103870533, LOC103870535, LOC103871288, LOC103871601, LOC103871607, LOC103872119, LOC103872121, LOC103872680, LOC103872774, LOC103872987, LOC103873128, LOC103873222, LOC103873272, LOC103873593, LOC103873740, LOC103873759, LOC103873821, LOC103873859, LOC103873861, LOC103874200, LOC103874280, LOC103874281, LOC103874406,
LOC103874539, LOC103874540, LOC103874665, LOC103874969, LOC103874970, LOC103875150, LOC103875188, MIR5720, MIR5725, TRNAR-CCG, TRNAR-UCU, TRNAY-GUA

Product: transcription factor SRM1
